CYP2C19
Organism: Homo sapiens
Evidence: text mining, prediction, high-throughput screens or automatic expansion of pathway diagrams; not curated as such by hand
Identifier: P33261
Protein name: Cytochrome P450 2C19

Text-mined or predicted regulation:
1. HNF4A (Hepatocyte nuclear factor 4-alpha) induces transcription of CYP2C19 [ExTRI, GEREDB; PMID 16540586, 20086032]
2. ATF2 (Cyclic AMP-dependent transcription factor ATF-2) induces transcription of CYP2C19 [ExTRI; PMID 21152987]
3. RORA (Nuclear receptor ROR-alpha) induces transcription of CYP2C19 [ExTRI; PMID 19164466]